Exchange and demand reactions in Flectobacillus major DSM 103
Subsystem of EMBL GEMs Flectobacillus major DSM 103, a genome-scale metabolic model of Flectobacillus major DSM 103. It holds 169 reactions.

Boundary reactions, extracellular space, both ways: D-Glucose; H2O; 2-Dehydro-D-gluconate; H+; 2-Phosphoglycolate; L-Leucine; 3 Hydroxyphenylacetic acid; 4-Hydroxybenzaldehyde; 4-Hydroxy-benzyl alcohol; 4-Hydroxybenzoate; Chloride; 5-Dehydro-D-gluconate; Dextrin; L-Arabinose; L Arabinitol; Acetoacetate; Acetaldehyde; Acetate; Choline; N-Acetylneuraminate; Phosphate; Ammonium; Adenine; L-Malate; D-Alanyl-D-alanine; L-Asparagine; D-Alanine; L-Glutamine; L-Arginine; Cys-Gly; Maltose; Amylose (n=300 repeat units, alpha-1,4-glc); D Arabinose; Fe3+; L-Lysine; Ornithine; L-Aspartate; Arsenite; Arsenate; Potassium; L-Proline; Cellobiose; Methanol; R R 2 3 Butanediol; Butanesulfonate; Butyrate (n-C4:0); Benzoate; Calcium; Choline sulfate; Citrate; Magnesium; Mn2+; Co2+; Zinc; Succinate; Formate; Oxalate; CO2; Core oligosaccharide lipid A; Cu2+; O2; L-Glutamate; Cytidine; Diacetyl; Decanoate (n-C10:0); Deoxycytidine; D-Galacturonate; Ethanolamine; Ethanesulfonate; Ethanesulfonate; Ethanol; H2; Fe2+; L-Fucose; Fumarate; D-Galactose; D-Galactarate; Reduced glutathione; D-Gluconate; D Gluconate; D-Glucuronate; D-Glyceraldehyde; Glycogen (n=1500 repeat units) (glc alpha 1,4/6 glc); Glycerol; 4-Amino-4-deoxy-L-arabinose modified core oligosaccharide lipid A (G. metallireducens, variant 1); 4-Amino-4-deoxy-L-arabinose modified core oligosaccharide lipid A (G. metallireducens, variant 2); Guanine; Carbonic acid; Hydrogen sulfide; 4-Hydroxyphenylacetate; Hypoxanthine; Hexanoate (n-C6:0); Taurine; Isobutyrate; Isocitrate; Indole 3 acetaldehyde; L-Idonate; L-Isoleucine; Myo-Inositol; Isethionic acid; Isethionate; KDO(2)-lipid IV(A); Alpha L Arabinan; Lactose; KDO(2)-lipid (A); Laminaribiose; Laminarin (n=30 repeat units, beta -1,3 glc); L-Lyxose; Maltoheptaose; D-Mannose 1-phosphate; D-Mannose 6-phosphate; Mannotriose (beta-1,4); Two linked disacharide pentapeptide murein units (uncrosslinked, middle of chain); Two disacharide linked murein units, pentapeptide crosslinked tetrapeptide (A2pm->D-ala) (middle of chain); Two disacharide linked murein units, pentapeptide corsslinked tripeptide (A2pm->A2pm) (middle of chain); Three linked disacharide pentapeptide murein units (uncrosslinked, middle of chain); Three disacharide linked murein units (pentapeptide crosslinked tetrapeptide (A2pm->D-ala) tetrapeptide corsslinked tetrapeptide (A2pm->D-ala)) (middle of chain); Melibiose; Undecaprenyl-diphospho-N-acetylmuramoyl-(N-acetylglucosamine)-L-ala-D-glu-meso-2,6-diaminopimeloyl-D-ala-D-ala; Undecaprenyl diphosphate; Methanesulfonate; NMN; Nitrite; N Ribosylnicotinamide C11H15N2O5; Nitrate; Nitric oxide; Uridine; (O16 antigen)x4 core oligosaccharide lipid A; Oxaloacetate; Octanoate (n-C8:0); Orotate; Phenylacetaldehyde; Phenylacetic acid; Phthiocerol dimycocerosate A (Mtb); (R)-Pantothenate; Propionate (n-C3:0); D-O-Phosphoserine; Putrescine; Pyridoxine; Pyruvate; Sulfate; Urate; L-Valine; Raffinose; Ribitol; Spermidine; Urea; L-Rhamnose; Salmochelin-S4-Fe-III; Salmochelin-S4.
Boundary reactions, extracellular space, both ways: Sulfite; Sulfur; Sulfoacetate; Sulfoacetate; Thymidine; Thymine; Toluene; Trehalose; Thiosulfate; Undecaprenyl phosphate; Xanthosine; Xylan (4 backbone units, 1 glcur side chain); D-Xylose.
Boundary reactions, cytosol, leaves the system: P-Cresol; 5'-deoxyribose; Heme O; Lipoate (protein bound); (2R,4S)-2-methyl-2,3,3,4-tetrahydroxytetrahydrofuran; Siroheme.